XMP biosynthesis via de novo pathway in Aquamicrobium aerolatum DSM 21857

Class: Purine metabolism. Proteins placed by automatic annotation (unreviewed entries).

Sub-pathway: XMP from IMP
Step 1 of 1: IMP dehydrogenase (EC 1.1.1.205). Genes: guaB (SAMN03080618_00223, A0A1I3HJL8)
  IMP + NAD(+) + H2O = XMP + NADH + H(+) [RHEA:11708]
